Chorismate biosynthesis in Fodinibius sediminis

Class: Metabolic intermediate biosynthesis. Proteins placed by automatic annotation (unreviewed entries).

Sub-pathway: chorismate from D-erythrose 4-phosphate and phosphoenolpyruvate
Step 1 of 7: 3-deoxy-7-phosphoheptulonate synthase (EC 2.5.1.54). Genes: SAMN06265218_105128 (A0A521C7J7)
  D-erythrose 4-phosphate + phosphoenolpyruvate + H2O = 7-phospho-2-dehydro-3-deoxy-D-arabino-heptonate + phosphate [RHEA:14717]
Step 3 of 7: 3-dehydroquinate dehydratase (EC 4.2.1.10). Genes: aroQ (SAMN06265218_11049, A0A521DGH3)
  3-dehydroquinate = 3-dehydroshikimate + H2O [RHEA:21096]
Step 4 of 7: shikimate dehydrogenase (NADP(+)) (EC 1.1.1.25). Genes: aroE (SAMN06265218_102113, A0A521B2E1)
  shikimate + NADP(+) = 3-dehydroshikimate + NADPH + H(+) [RHEA:17737]
Step 5 of 7: shikimate kinase (EC 2.7.1.71). Genes: aroK (SAMN06265218_10877, A0A521D2Q6)
  shikimate + ATP = 3-phosphoshikimate + ADP + H(+) [RHEA:13121]
Step 6 of 7: 3-phosphoshikimate 1-carboxyvinyltransferase (EC 2.5.1.19). Genes: aroA (SAMN06265218_10896, A0A521D1B8)
  3-phosphoshikimate + phosphoenolpyruvate = 5-O-(1-carboxyvinyl)-3-phosphoshikimate + phosphate [RHEA:21256]
Step 7 of 7: chorismate synthase (EC 4.2.3.5). Genes: aroC (SAMN06265218_101121, A0A521AHG4)
  5-O-(1-carboxyvinyl)-3-phosphoshikimate = chorismate + phosphate [RHEA:21020]
